Protein lipoylation via endogenous pathway in Gluconacetobacter asukensis

Class: Protein modification. Proteins placed by automatic annotation (unreviewed entries).

Sub-pathway: protein N(6)-(lipoyl)lysine from octanoyl-[acyl-carrier-protein]
Step 1 of 2: lipoyl(octanoyl) transferase (EC 2.3.1.181). Genes: lipB (HLH35_07575, A0A7W4IZP5)
  octanoyl-[ACP] + L-lysyl-[protein] = N(6)-octanoyl-L-lysyl-[protein] + holo-[ACP] + H(+) [RHEA:17665]
Step 2 of 2: lipoyl synthase (EC 2.8.1.8). Genes: lipA (HLH35_07340, A0A7W4IZG3)
  [[Fe-S] cluster scaffold protein carrying a second [4Fe-4S](2+) cluster] + N(6)-octanoyl-L-lysyl-[protein] + 2 oxidized [2Fe-2S]-[ferredoxin] + 2 S-adenosyl-L-methionine + 4 H(+) = [[Fe-S] cluster scaffold protein] + N(6)-[(R)-dihydrolipoyl]-L-lysyl-[protein] + 4 Fe(3+) + 2 hydrogen sulfide + 2 5'-deoxyadenosine + 2 L-methionine + 2 reduced [2Fe-2S]-[ferredoxin] [RHEA:16585]
